# Tryptophan metabolism - Streptomyces platensis
KEGG pathway spla00380
Organism: Streptomyces platensis (Prokaryotes > Bacteria > Actinomycetota > Streptomyces)
Genes are placed on KEGG's reference pathway by orthology. The organism may not use every step.
Only part of this genome's gene assignments is listed here.
Class: Metabolism > Amino acid metabolism

## Reactions
  L-Tryptophan => L-Formylkynurenine. L-Tryptophan + Oxygen <=> L-Formylkynurenine (R00678, EC 1.13.11.11). Catalysed by tryptophan 2,3-dioxygenase: CP981_18580.
  3-Hydroxy-L-kynurenine => 3-Hydroxyanthranilate. 3-Hydroxy-L-kynurenine + H2O <=> 3-Hydroxyanthranilate + L-Alanine (R02668, EC 3.7.1.3). Catalysed by kynureninase: kynU (CP981_18575).
  3-Hydroxyanthranilate => 2-Amino-3-carboxymuconate semialdehyde. 3-Hydroxyanthranilate + Oxygen <=> 2-Amino-3-carboxymuconate semialdehyde (R02665, EC 1.13.11.6). Catalysed by 3-hydroxyanthranilate 3,4-dioxygenase: nbaC (CP981_35195).
  3-Hydroxyanthranilate => Cinnavalininate. 2 3-Hydroxyanthranilate + 4 Oxygen <=> Cinnavalininate + 2 Superoxide + 2 Hydrogen peroxide + 2 H+ (R02670, EC 1.11.1.21, 1.11.1.6). Catalysed by catalase: CP981_25085, CP981_25885, CP981_30675; catalase-peroxidase: katG (CP981_33755), katG (CP981_37005).
  Indole-3-acetaldehyde => Indole-3-acetate. Indole-3-acetaldehyde + NAD+ + H2O <=> Indole-3-acetate + NADH + H+ (R02678, EC 1.2.1.3). Catalysed by aldehyde dehydrogenase (NAD+): CP981_08400, CP981_11735, CP981_21950, CP981_24535.
  (Indol-3-yl)acetamide => Indole-3-acetate. (Indol-3-yl)acetamide + H2O <=> Indole-3-acetate + Ammonia (R03096, EC 3.5.1.4). Catalysed by amidase: CP981_04355, CP981_04490, CP981_08355, CP981_28695, CP981_31220, CP981_31515, CP981_32195.
  3-Indoleacetonitrile => (Indol-3-yl)acetamide. (Indol-3-yl)acetamide <=> 3-Indoleacetonitrile + H2O (R04020, EC 4.2.1.84). Catalysed by nitrile hydratase subunit alpha: CP981_10135.
  L-Formylkynurenine => Formylanthranilate. L-Formylkynurenine + H2O <=> Formylanthranilate + L-Alanine (R03936, EC 3.7.1.3). Catalysed by kynureninase: kynU.
  L-Kynurenine => Anthranilate. L-Kynurenine + H2O <=> Anthranilate + L-Alanine (R00987, EC 3.7.1.3). Catalysed by kynureninase: kynU.
  3-Hydroxykynurenamine => 4,8-Dihydroxyquinoline. 3-Hydroxykynurenamine + Oxygen <=> 4,8-Dihydroxyquinoline + Ammonia + Hydrogen peroxide (R04907, EC 1.4.3.4). Catalysed by monoamine oxidase: CP981_34250, CP981_34260, CP981_36970.
  2-Oxoadipate => Glutaryl-CoA. 2-Oxoadipate + CoA + NAD+ <=> Glutaryl-CoA + CO2 + NADH + H+ (R01933, EC 1.2.1.-). Catalysed by dihydrolipoyl dehydrogenase: lpdA (CP981_10795), lpdA (CP981_29865).
  Glutaryl-CoA => Crotonoyl-CoA. Glutaryl-CoA + Electron-transferring flavoprotein <=> Crotonoyl-CoA + Reduced electron-transferring flavoprotein + CO2 (R02488, EC 1.3.8.6). Catalysed by glutaryl-CoA dehydrogenase: CP981_08655.
  Crotonoyl-CoA => (S)-3-Hydroxybutanoyl-CoA. (S)-3-Hydroxybutanoyl-CoA <=> Crotonoyl-CoA + H2O (R03026, EC 4.2.1.17). Catalysed by enoyl-CoA hydratase: CP981_27050; 3-hydroxyacyl-CoA dehydrogenase / enoyl-CoA hydratase / 3-hydroxybutyryl-CoA epimerase: CP981_32235.
  (S)-3-Hydroxybutanoyl-CoA => Acetoacetyl-CoA. (S)-3-Hydroxybutanoyl-CoA + NAD+ <=> Acetoacetyl-CoA + NADH + H+ (R01975, EC 1.1.1.35). Catalysed by 3-hydroxyacyl-CoA dehydrogenase / enoyl-CoA hydratase / 3-hydroxybutyryl-CoA epimerase: CP981_32235.
  Acetoacetyl-CoA => Acetyl-CoA. 2 Acetyl-CoA <=> CoA + Acetoacetyl-CoA (R00238, EC 2.3.1.9). Catalysed by acetyl-CoA C-acetyltransferase: CP981_03355, CP981_05180, CP981_11775, CP981_15675, CP981_26760, CP981_32230.
  2-Aminomuconate => gamma-Oxalocrotonate. 2-Aminomuconate + H2O <=> gamma-Oxalocrotonate + Ammonia (R03887, EC 3.5.99.5). Catalysed by 2-aminomuconate deaminase: CP981_35190.
  5-Hydroxykynurenamine => 4,6-Dihydroxyquinoline. 5-Hydroxykynurenamine + H2O + Oxygen <=> 4,6-Dihydroxyquinoline + Ammonia + Hydrogen peroxide + H2O (R04908, EC 1.4.3.4). Catalysed by monoamine oxidase: CP981_34250, CP981_34260, CP981_36970.
  Serotonin => 5-Hydroxyindoleacetaldehyde. Serotonin + H2O + Oxygen <=> 5-Hydroxyindoleacetaldehyde + Ammonia + Hydrogen peroxide (R02908, EC 1.4.3.4). Catalysed by monoamine oxidase: CP981_34250, CP981_34260, CP981_36970.
  5-Hydroxyindoleacetaldehyde => 5-Hydroxyindoleacetate. 5-Hydroxyindoleacetaldehyde + NAD+ + H2O <=> 5-Hydroxyindoleacetate + H+ + NADH (R04903, EC 1.2.1.3). Catalysed by aldehyde dehydrogenase (NAD+): CP981_08400, CP981_11735, CP981_21950, CP981_24535.
  Melatonin => 6-Hydroxymelatonin. Melatonin + [Reduced NADPH---hemoprotein reductase] + Oxygen <=> 6-Hydroxymelatonin + [Oxidized NADPH---hemoprotein reductase] + H2O (R03629, EC 1.14.14.1). Catalysed by cytochrome P450 / NADPH-cytochrome P450 reductase: CP981_32890, CP981_33660.
  Tryptamine => Indole-3-acetaldehyde. Tryptamine + H2O + Oxygen <=> Indole-3-acetaldehyde + Ammonia + Hydrogen peroxide (R02173, EC 1.4.3.4). Catalysed by monoamine oxidase: CP981_34250, CP981_34260, CP981_36970.
